# Teichoic acid biosynthesis - Pseudomonas zeae
KEGG pathway pze00552
Organism: Pseudomonas zeae (Prokaryotes > Bacteria > other Gammaproteobacteria > Pseudomonas)
Projected from a reference pathway through KEGG orthologs, so not all of it need apply to this organism.
Class: Metabolism > Glycan biosynthesis and metabolism

Teichoic acids (TAs) are a class of cell surface glycopolymers found in the cell wall of Gram-positive bacteria. They are anionic polymers consisting of glycerol phosphate (GroP) or ribitol phosphate (RboP) repeat units linked by phosphodiester bonds. There are two types of teichoic acids: wall teichoic acid (WTA), which is attached to peptidoglycan by a disaccharide linkage unit, and lipoteichoic acid (LTA), which is attached to the plasma membrane by the Glc-DAG anchor. The repat units of both WTA and LTA may further be modified by glycosyl residues and/or D-alanine esters, generating structural variations.

## Reactions
di-trans,poly-cis-Undecaprenyl diphosphate => di-trans,poly-cis-Undecaprenyl phosphate. di-trans,poly-cis-Undecaprenyl diphosphate + H2O <=> di-trans,poly-cis-Undecaprenyl phosphate + Orthophosphate (R05627, EC 3.6.1.27). Catalysed by undecaprenyl-diphosphatase: HU754_015585, HU754_020365.
UDP-N-acetyl-alpha-D-glucosamine => UDP-2-acetamido-4-dehydro-2,6-dideoxyglucose. UDP-N-acetyl-alpha-D-glucosamine <=> UDP-2-acetamido-4-dehydro-2,6-dideoxyglucose + H2O (R10266, EC 4.2.1.135). Catalysed by UDP-N-acetylglucosamine 4,6-dehydratase: HU754_021440.
